# Cytoskeleton organisation > microfilament network > actin polymerisation

Organism: Actinidia chinensis
Source: MapMan bin assignment (PLAZA 5.0)

Cytoskeleton organisation > microfilament network > actin polymerisation > Arp2/3 actin polymerization initiation complex (9):
Actinidia35856 Actinidia07336 Actinidia40389 Actinidia11183 Actinidia37741 Actinidia15122 Actinidia37457 Actinidia11363 Actinidia23410

Cytoskeleton organisation > microfilament network > actin polymerisation > SCAR/WAVE ARP2/3-activating complex (18):
Actinidia03823 Actinidia07639 Actinidia08659 Actinidia10085 Actinidia11541 Actinidia16395 Actinidia20175 Actinidia20385 Actinidia20776 Actinidia22784 Actinidia27308 Actinidia29059 Actinidia32549 Actinidia33677 Actinidia34229 Actinidia35578 Actinidia36375 Actinidia39507

Cytoskeleton organisation > microfilament network > actin polymerisation > profilin actin nucleation protein (11):
- Actinidia01216
- Actinidia09011
- Actinidia17509
- Actinidia17510
- Actinidia18211
- Actinidia30294
- Actinidia32108
- Actinidia32644
- Actinidia32645
- Actinidia39129
- Actinidia39773

Cytoskeleton organisation > microfilament network > actin polymerisation > fimbrin actin-crosslinking factor (10):
Actinidia00110 Actinidia09767 Actinidia10758 Actinidia10759 Actinidia23359 Actinidia23796 Actinidia30015 Actinidia30016 Actinidia34542 Actinidia35379

Cytoskeleton organisation > microfilament network > actin polymerisation > villin actin-crosslinking factor (16):
Actinidia09326, Actinidia39223, Actinidia01301, Actinidia37175, Actinidia37178, Actinidia17449, Actinidia38545, Actinidia25213, Actinidia37179, Actinidia17448, Actinidia37180, Actinidia25158, Actinidia25214, Actinidia37174, Actinidia25212, Actinidia01302

Cytoskeleton organisation > microfilament network > actin polymerisation > formin actin filament elongation factor activities (19):
Actinidia23124, Actinidia16432, Actinidia05679, Actinidia39288, Actinidia05133, Actinidia19017, Actinidia32834, Actinidia25396, Actinidia09954, Actinidia37606, Actinidia18407, Actinidia19073, Actinidia33397, Actinidia14995, Actinidia32780, Actinidia10516, Actinidia34527, Actinidia35013, Actinidia04292

Cytoskeleton organisation > microfilament network > actin polymerisation > actin capping protein heterodimer (6):
- Actinidia35560
- Actinidia02780
- Actinidia16814
- Actinidia15622
- Actinidia16813
- Actinidia17753

Cytoskeleton organisation > microfilament network > actin polymerisation > actin-depolymerizing factor (ADF) (17):
- Actinidia00615
- Actinidia02968
- Actinidia03121
- Actinidia05300
- Actinidia07049
- Actinidia07715
- Actinidia09553
- Actinidia11247
- Actinidia11345
- Actinidia13131
- Actinidia15934
- Actinidia20505
- Actinidia23601
- Actinidia31242
- Actinidia31821
- Actinidia32855
- Actinidia39901

Identifier: 20.2.2
Parent bin: Cytoskeleton organisation > microfilament network
Child terms with annotated genes: Cytoskeleton organisation > microfilament network > actin polymerisation > Arp2/3 actin polymerization initiation complex (9); Cytoskeleton organisation > microfilament network > actin polymerisation > SCAR/WAVE ARP2/3-activating complex (18); Cytoskeleton organisation > microfilament network > actin polymerisation > profilin actin nucleation protein (11); Cytoskeleton organisation > microfilament network > actin polymerisation > fimbrin actin-crosslinking factor (10); Cytoskeleton organisation > microfilament network > actin polymerisation > villin actin-crosslinking factor (16); Cytoskeleton organisation > microfilament network > actin polymerisation > formin actin filament elongation factor activities (19); Cytoskeleton organisation > microfilament network > actin polymerisation > actin capping protein heterodimer (6); Cytoskeleton organisation > microfilament network > actin polymerisation > actin-depolymerizing factor (ADF) (17)
